Longevity regulating pathway - multiple species - Fopius arisanus
KEGG pathway fas04213
Organism: Fopius arisanus (Eukaryotes > Animals > Insects > Hymenoptera)
Derived from the reference map by orthology, which does not show that the pathway is active here.
Class: Organismal Systems > Aging

[Interactions and regulation (reference wiring, genes placed by orthology)]
chico activates Pi3K92E/Pi3K21B.
Pi3K92E/Pi3K21B activates Phosphatidylinositol-3,4,5-trisphosphate.
Phosphatidylinositol-3,4,5-trisphosphate activates Akt.
Akt activates Adcy2 group (Adcy2, Ac3, Adcy8, Ac13E, 105268525 [ADCY5]).
Akt inhibits foxo by phosphorylation.
Akt activates Tor/raptor by phosphorylation.
Akt indirectly activates AMPKalpha/alc.
Adcy2 group activates 3',5'-Cyclic AMP.
3',5'-Cyclic AMP activates Pka-C1/105265054 [PKA].
Pka-C1/105265054 [PKA] inhibits foxo by phosphorylation.
foxo induces expression of Sod2, Cat and Atg5.
AMPKalpha/alc inhibits Tor/raptor.
Tor/raptor activates S6k/105269106 [RPS6KB] by phosphorylation.
Ras85D activates Pi3K92E/Pi3K21B.
foxo induces expression of Sod2 group (Sod2, Sod1, 105272303 [SOD1], 105272305 [SOD1]) and Hsc70-4 group (Hsc70-4, 105263246 [HSPA1_6_8], 105274024 [HSPA1_6_8], 105263726 [CRYAB], 105263727 [CRYAB], 105263728 [CRYAB], 105265117 [CRYAB], 105268872 [CRYAB], 105269749 [CRYAB]).
Tor/raptor inhibits Thor.
Thor induces expression of Sod2 group and Hsc70-4 group.
Sirt1 activates foxo.
HDAC1 indirectly inhibits Sirt1.
Pi3K92E activates Phosphatidylinositol-3,4,5-trisphosphate.
S6k/105269106 [RPS6KB] inhibits fkh.
fkh induces expression of Sod2 and Cat.
Ras85D activates ACXD.
ACXD activates 3',5'-Cyclic AMP.

[Genes]
105264874: LIRP-like isoform X1 [K04526]
105263394: bombyxin B-8-like isoform X1 [K05459]
chico (105265590): mucin-17 isoform X1 [K07187]
Ras85D (105263797): ras-like protein 1 [K07827]
Pi3K92E (105267019): phosphatidylinositol 4,5-bisphosphate 3-kinase catalytic subunit delta isoform [K00922; EC 2.7.1.153]
Pi3K21B (105268850): uncharacterized protein LOC105268850 [K02649]
Akt (105265410): RAC serine/threonine-protein kinase [K04456; EC 2.7.11.1]
Adcy2 (105265325): adenylate cyclase type 2 [K08042; EC 4.6.1.1]
Ac3 (105269461): adenylate cyclase type 3 [K08043; EC 4.6.1.1]
105268525: adenylate cyclase type 6 isoform X1 [K08045; EC 4.6.1.1]
Adcy8 (105267081): adenylate cyclase type 8 isoform X1 [K08048; EC 4.6.1.1]
Ac13E (105268508): adenylate cyclase type 9 [K08049; EC 4.6.1.1]
Pka-C1 (105263721): cAMP-dependent protein kinase catalytic subunit [K04345; EC 2.7.11.11]
105265054: cAMP-dependent protein kinase catalytic subunit-like [K04345; EC 2.7.11.11]
foxo (105269171): forkhead box protein O [K09408]
Sod2 (105265656): superoxide dismutase [Mn], mitochondrial [K04564; EC 1.15.1.1]
Cat (105267766): catalase [K03781; EC 1.11.1.6]
Atg5 (105264539): autophagy protein 5 [K08339]
AMPKalpha (105269739): 5'-AMP-activated protein kinase catalytic subunit alpha-2 isoform X1 [K07198; EC 2.7.11.31]
alc (105269279): 5'-AMP-activated protein kinase subunit beta-1 [K07199]
Tor (105264976): serine/threonine-protein kinase mTOR [K07203; EC 2.7.11.1]
raptor (105273633): regulatory-associated protein of mTOR isoform X1 [K07204]
105269106: ribosomal protein S6 kinase beta-1-like [K04688; EC 2.7.11.1]
S6k (105269997): ribosomal protein S6 kinase beta-1 [K04688; EC 2.7.11.1]
Sirt1 (105265765): NAD-dependent histone deacetylase Sir2 [K11411; EC 2.3.1.286]
Sod1 (105268843): superoxide dismutase [Cu-Zn] [K04565; EC 1.15.1.1]
105272303: superoxide dismutase [Cu-Zn]-like [K04565; EC 1.15.1.1]
105272305: superoxide dismutase [Cu-Zn] 1-like isoform X1 [K04565; EC 1.15.1.1]
Thor (105273353): eukaryotic translation initiation factor 4E-binding protein 2 [K18644]
105263246: heat shock protein 70 B2-like [K03283]
Hsc70-4 (105270015): heat shock 70 kDa protein cognate 4 [K03283]
105274024: heat shock protein 70 A1-like [K03283]
105263726: protein lethal(2)essential for life-like [K09542]
105263727: protein lethal(2)essential for life-like [K09542]
105263728: protein lethal(2)essential for life-like [K09542]
105265117: protein lethal(2)essential for life-like [K09542]
105268872: protein lethal(2)essential for life-like [K09542]
105269749: protein lethal(2)essential for life-like isoform X1 [K09542]
HDAC1 (105271358): histone deacetylase Rpd3 [K06067; EC 3.5.1.98]
fkh (105268616): silk gland factor 1 [K08035]
ACXD (105273446): adenylate cyclase type 2-like isoform X1 [K01768; EC 4.6.1.1]
105267419: caseinolytic peptidase [K03695]
